Organism: Jaculus jaculus. Proteins placed by automatic annotation (unreviewed entries).

Member: ribonucleoside-diphosphate reductase (EC 1.17.4.1). Genes: Rrm1 (A0A8C5KQ98)
  a 2'-deoxyribonucleoside 5'-diphosphate + [thioredoxin]-disulfide + H2O = a ribonucleoside 5'-diphosphate + [thioredoxin]-dithiol [RHEA:23252]

Pathway: DNA replication (genetic information processing) in Jaculus jaculus.
